Organism: Mucilaginibacter gossypii. Proteins placed by automatic annotation (unreviewed entries).

Member: galactokinase (EC 2.7.1.6). Genes: galK (SAMN05192573_101173, A0A1G7N9I7)
  alpha-D-galactose + ATP = alpha-D-galactose 1-phosphate + ADP + H(+) [RHEA:13553]
Member: UDP-glucose--hexose-1-phosphate uridylyltransferase (EC 2.7.7.12). Genes: SAMN05192573_10172 (A0A1G7MXN9)
  alpha-D-galactose 1-phosphate + UDP-alpha-D-glucose = alpha-D-glucose 1-phosphate + UDP-alpha-D-galactose [RHEA:13989]
Member: UDP-glucose 4-epimerase (EC 5.1.3.2). Genes: SAMN05192573_104305 (A0A1G7W544)
  UDP-alpha-D-glucose = UDP-alpha-D-galactose [RHEA:22168]

Pathway: galactose metabolism (carbohydrate metabolism) in Mucilaginibacter gossypii.
